Pathway: Two-component system - Mycolicibacterium fluoranthenivorans
KEGG pathway mflu02020
Organism: Mycolicibacterium fluoranthenivorans (Prokaryotes > Bacteria > Actinomycetota > Mycolicibacterium)
The steps and any description are KEGG's general ones. This genome's genes are matched to them by orthology.
Only part of this genome's gene assignments is listed here.
Class: Environmental Information Processing > Signal transduction

[Interactions and regulation (reference wiring, genes placed by orthology)]
mtrA induces expression of dnaA.

[Genes]
cydB (HZU40_23865): cytochrome bd ubiquinol oxidase subunit II [K00426; EC 7.1.1.7]
HZU40_02960: thiolase family protein [K00626; EC 2.3.1.9]
HZU40_21295: acetyl-CoA acetyltransferase [K00626; EC 2.3.1.9]
HZU40_04090: glycoside hydrolase family 6 protein [K01179; EC 3.2.1.4]
glsA (HZU40_27660): glutaminase [K01425; EC 3.5.1.2]
kdpA (HZU40_29720): potassium-transporting ATPase potassium-binding subunit [K01546]
kdpB (HZU40_29725): potassium-transporting ATPase ATP-binding subunit [K01547; EC 7.2.2.6]
glnT (HZU40_01130): type III glutamate--ammonia ligase [K01915; EC 6.3.1.2]
glnA (HZU40_24385): type I glutamate--ammonia ligase [K01915; EC 6.3.1.2]
pstS (HZU40_32005): phosphate transport system substrate-binding protein [K02040]
dnaA (HZU40_03405): chromosomal replication initiator protein [K02313]
uraH (HZU40_12575): 5-hydroxyisourate hydrolase [K07127; EC 3.5.2.17]
HZU40_13165: M15 family metallopeptidase [K07260; EC 3.4.17.14]
mtrA (HZU40_12980): two-component system, OmpR family, response regulator MtrA [K07670]
HZU40_29535: cation:dicarboxylase symporter family transporter [K11103]
